# HL.SW.v1.0.G001608 targets (part 2 of 2)

Organism: Humulus lupulus
Source: PlantRegMap
Method: promoter scan with the factor's binding motif, no further support

Genes with the motif in their promoter, continued:
HL.SW.v1.0.G004630, HL.SW.v1.0.G038765, HL.SW.v1.0.G044622, HL.SW.v1.0.G041719, HL.SW.v1.0.G043611, HL.SW.v1.0.G002062, HL.SW.v1.0.G023299, HL.SW.v1.0.G012712, HL.SW.v1.0.G041083, HL.SW.v1.0.G010023, HL.SW.v1.0.G045617, HL.SW.v1.0.G032522, HL.SW.v1.0.G011855, HL.SW.v1.0.G001004, HL.SW.v1.0.G038503, HL.SW.v1.0.G042174, HL.SW.v1.0.G010785, HL.SW.v1.0.G011376, HL.SW.v1.0.G000552, HL.SW.v1.0.G046441, HL.SW.v1.0.G026988, HL.SW.v1.0.G029823, HL.SW.v1.0.G019978, HL.SW.v1.0.G012807, HL.SW.v1.0.G015126,
HL.SW.v1.0.G038626, HL.SW.v1.0.G003798, HL.SW.v1.0.G017436, HL.SW.v1.0.G022315, HL.SW.v1.0.G007703, HL.SW.v1.0.G009362, HL.SW.v1.0.G001847, HL.SW.v1.0.G019109, HL.SW.v1.0.G045846, HL.SW.v1.0.G024027, HL.SW.v1.0.G016080, HL.SW.v1.0.G025708, HL.SW.v1.0.G030540, HL.SW.v1.0.G029492, HL.SW.v1.0.G025794, HL.SW.v1.0.G031878, HL.SW.v1.0.G034748, HL.SW.v1.0.G035491, HL.SW.v1.0.G030552, HL.SW.v1.0.G007258, HL.SW.v1.0.G025452, HL.SW.v1.0.G007534, HL.SW.v1.0.G022250, HL.SW.v1.0.G043249, HL.SW.v1.0.G000710,
HL.SW.v1.0.G004359, HL.SW.v1.0.G033958, HL.SW.v1.0.G035823, HL.SW.v1.0.G003254, HL.SW.v1.0.G013416, HL.SW.v1.0.G006477, HL.SW.v1.0.G021066, HL.SW.v1.0.G036427, HL.SW.v1.0.G025641, HL.SW.v1.0.G043893, HL.SW.v1.0.G030501, HL.SW.v1.0.G026024, HL.SW.v1.0.G021366, HL.SW.v1.0.G046177, HL.SW.v1.0.G012541, HL.SW.v1.0.G034178, HL.SW.v1.0.G017245, HL.SW.v1.0.G033697, HL.SW.v1.0.G006460, HL.SW.v1.0.G034681, HL.SW.v1.0.G019299, HL.SW.v1.0.G036837, HL.SW.v1.0.G003647, HL.SW.v1.0.G031802, HL.SW.v1.0.G043681,
HL.SW.v1.0.G036985, HL.SW.v1.0.G040464, HL.SW.v1.0.G033831, HL.SW.v1.0.G044170, HL.SW.v1.0.G028497, HL.SW.v1.0.G038796, HL.SW.v1.0.G027329, HL.SW.v1.0.G008324, HL.SW.v1.0.G031673, HL.SW.v1.0.G020721, HL.SW.v1.0.G035438, HL.SW.v1.0.G025183, HL.SW.v1.0.G038844, HL.SW.v1.0.G001578, HL.SW.v1.0.G035974, HL.SW.v1.0.G043526, HL.SW.v1.0.G029459, HL.SW.v1.0.G017719, HL.SW.v1.0.G026399, HL.SW.v1.0.G002424, HL.SW.v1.0.G039621, HL.SW.v1.0.G040912, HL.SW.v1.0.G036355, HL.SW.v1.0.G030101, HL.SW.v1.0.G024104,
HL.SW.v1.0.G037381, HL.SW.v1.0.G020963, HL.SW.v1.0.G012846, HL.SW.v1.0.G040919, HL.SW.v1.0.G006355, HL.SW.v1.0.G024693, HL.SW.v1.0.G034690, HL.SW.v1.0.G014900, HL.SW.v1.0.G000371, HL.SW.v1.0.G019151, HL.SW.v1.0.G024510, HL.SW.v1.0.G014441, HL.SW.v1.0.G011094, HL.SW.v1.0.G017390, HL.SW.v1.0.G034481, HL.SW.v1.0.G042353, HL.SW.v1.0.G003444, HL.SW.v1.0.G009210, HL.SW.v1.0.G001437, HL.SW.v1.0.G018459, HL.SW.v1.0.G036242, HL.SW.v1.0.G046482, HL.SW.v1.0.G044097, HL.SW.v1.0.G034791, HL.SW.v1.0.G026349,
HL.SW.v1.0.G046248, HL.SW.v1.0.G001846, HL.SW.v1.0.G026163, HL.SW.v1.0.G014388, HL.SW.v1.0.G027826, HL.SW.v1.0.G042501, HL.SW.v1.0.G039194, HL.SW.v1.0.G033804, HL.SW.v1.0.G033909, HL.SW.v1.0.G036906, HL.SW.v1.0.G013648, HL.SW.v1.0.G025900, HL.SW.v1.0.G033949, HL.SW.v1.0.G010034, HL.SW.v1.0.G024102, HL.SW.v1.0.G004627, HL.SW.v1.0.G037583, HL.SW.v1.0.G045225, HL.SW.v1.0.G028496, HL.SW.v1.0.G004121, HL.SW.v1.0.G045891, HL.SW.v1.0.G034901, HL.SW.v1.0.G016349, HL.SW.v1.0.G005371, HL.SW.v1.0.G015331,
HL.SW.v1.0.G036078, HL.SW.v1.0.G014505, HL.SW.v1.0.G035248, HL.SW.v1.0.G033699, HL.SW.v1.0.G027558, HL.SW.v1.0.G032466, HL.SW.v1.0.G043601, HL.SW.v1.0.G029679, HL.SW.v1.0.G000784, HL.SW.v1.0.G009547, HL.SW.v1.0.G011225, HL.SW.v1.0.G011634, HL.SW.v1.0.G000945, HL.SW.v1.0.G039184, HL.SW.v1.0.G009360, HL.SW.v1.0.G033649, HL.SW.v1.0.G021873, HL.SW.v1.0.G025169, HL.SW.v1.0.G010676, HL.SW.v1.0.G004488, HL.SW.v1.0.G042948, HL.SW.v1.0.G039499, HL.SW.v1.0.G008168, HL.SW.v1.0.G041042, HL.SW.v1.0.G009030,
HL.SW.v1.0.G025493, HL.SW.v1.0.G032250, HL.SW.v1.0.G025757, HL.SW.v1.0.G026800, HL.SW.v1.0.G033241, HL.SW.v1.0.G002507, HL.SW.v1.0.G036389, HL.SW.v1.0.G011048, HL.SW.v1.0.G045340, HL.SW.v1.0.G027659, HL.SW.v1.0.G013892, HL.SW.v1.0.G037576, HL.SW.v1.0.G022712, HL.SW.v1.0.G030868, HL.SW.v1.0.G042614, HL.SW.v1.0.G032684, HL.SW.v1.0.G039202, HL.SW.v1.0.G007557, HL.SW.v1.0.G045841, HL.SW.v1.0.G044623, HL.SW.v1.0.G027723, HL.SW.v1.0.G017435, HL.SW.v1.0.G039936, HL.SW.v1.0.G041650, HL.SW.v1.0.G016337,
HL.SW.v1.0.G012300, HL.SW.v1.0.G013126, HL.SW.v1.0.G013205, HL.SW.v1.0.G026693, HL.SW.v1.0.G031681, HL.SW.v1.0.G012795, HL.SW.v1.0.G007577, HL.SW.v1.0.G036072, HL.SW.v1.0.G037469, HL.SW.v1.0.G000621, HL.SW.v1.0.G002185, HL.SW.v1.0.G021052, HL.SW.v1.0.G001478, HL.SW.v1.0.G025447, HL.SW.v1.0.G025599, HL.SW.v1.0.G040926, HL.SW.v1.0.G044869, HL.SW.v1.0.G011293, HL.SW.v1.0.G023647, HL.SW.v1.0.G027975, HL.SW.v1.0.G036755, HL.SW.v1.0.G044379, HL.SW.v1.0.G023625, HL.SW.v1.0.G013908, HL.SW.v1.0.G004979,
HL.SW.v1.0.G020246, HL.SW.v1.0.G015676, HL.SW.v1.0.G035383, HL.SW.v1.0.G021157, HL.SW.v1.0.G043241, HL.SW.v1.0.G012753, HL.SW.v1.0.G006958, HL.SW.v1.0.G022946, HL.SW.v1.0.G035131, HL.SW.v1.0.G011890, HL.SW.v1.0.G000678, HL.SW.v1.0.G013893, HL.SW.v1.0.G001598, HL.SW.v1.0.G012938, HL.SW.v1.0.G028611, HL.SW.v1.0.G046586, HL.SW.v1.0.G035112, HL.SW.v1.0.G031473, HL.SW.v1.0.G044683, HL.SW.v1.0.G003714, HL.SW.v1.0.G046520, HL.SW.v1.0.G000587, HL.SW.v1.0.G042782, HL.SW.v1.0.G039250, HL.SW.v1.0.G008203,
HL.SW.v1.0.G037608, HL.SW.v1.0.G043750, HL.SW.v1.0.G025247, HL.SW.v1.0.G043198, HL.SW.v1.0.G025058, HL.SW.v1.0.G007473, HL.SW.v1.0.G009496, HL.SW.v1.0.G030309, HL.SW.v1.0.G014528, HL.SW.v1.0.G045039, HL.SW.v1.0.G038411, HL.SW.v1.0.G002388, HL.SW.v1.0.G046091, HL.SW.v1.0.G045314, HL.SW.v1.0.G042064, HL.SW.v1.0.G036165, HL.SW.v1.0.G006909, HL.SW.v1.0.G003198, HL.SW.v1.0.G044619, HL.SW.v1.0.G034595, HL.SW.v1.0.G035043, HL.SW.v1.0.G023485, HL.SW.v1.0.G019186, HL.SW.v1.0.G007175, HL.SW.v1.0.G036398,
HL.SW.v1.0.G042082, HL.SW.v1.0.G036874, HL.SW.v1.0.G012231, HL.SW.v1.0.G015339, HL.SW.v1.0.G040159, HL.SW.v1.0.G021466, HL.SW.v1.0.G030210, HL.SW.v1.0.G024556, HL.SW.v1.0.G025739, HL.SW.v1.0.G044645, HL.SW.v1.0.G012301, HL.SW.v1.0.G002829, HL.SW.v1.0.G020162, HL.SW.v1.0.G029747, HL.SW.v1.0.G019490, HL.SW.v1.0.G023113, HL.SW.v1.0.G005601, HL.SW.v1.0.G022761, HL.SW.v1.0.G043813, HL.SW.v1.0.G029204, HL.SW.v1.0.G029541, HL.SW.v1.0.G029113, HL.SW.v1.0.G016153, HL.SW.v1.0.G008171, HL.SW.v1.0.G023909,
HL.SW.v1.0.G044588, HL.SW.v1.0.G028043, HL.SW.v1.0.G025131, HL.SW.v1.0.G026590, HL.SW.v1.0.G044273, HL.SW.v1.0.G043092, HL.SW.v1.0.G014637, HL.SW.v1.0.G008446, HL.SW.v1.0.G000790, HL.SW.v1.0.G014495, HL.SW.v1.0.G007033, HL.SW.v1.0.G031015, HL.SW.v1.0.G026006, HL.SW.v1.0.G038869, HL.SW.v1.0.G001002, HL.SW.v1.0.G000433, HL.SW.v1.0.G006361, HL.SW.v1.0.G041496, HL.SW.v1.0.G034711, HL.SW.v1.0.G028585, HL.SW.v1.0.G010036, HL.SW.v1.0.G027903, HL.SW.v1.0.G008248, HL.SW.v1.0.G038029, HL.SW.v1.0.G013097,
HL.SW.v1.0.G013212, HL.SW.v1.0.G023716, HL.SW.v1.0.G006799, HL.SW.v1.0.G004720, HL.SW.v1.0.G003800, HL.SW.v1.0.G017041, HL.SW.v1.0.G014810, HL.SW.v1.0.G010445, HL.SW.v1.0.G025967, HL.SW.v1.0.G028985, HL.SW.v1.0.G004006, HL.SW.v1.0.G013214, HL.SW.v1.0.G035320, HL.SW.v1.0.G034248, HL.SW.v1.0.G028224, HL.SW.v1.0.G015470, HL.SW.v1.0.G014355, HL.SW.v1.0.G036684, HL.SW.v1.0.G031012, HL.SW.v1.0.G035607, HL.SW.v1.0.G000624, HL.SW.v1.0.G033726, HL.SW.v1.0.G035555, HL.SW.v1.0.G021323, HL.SW.v1.0.G008961,
HL.SW.v1.0.G004811, HL.SW.v1.0.G026853, HL.SW.v1.0.G010720, HL.SW.v1.0.G031526, HL.SW.v1.0.G031513, HL.SW.v1.0.G014837, HL.SW.v1.0.G020861, HL.SW.v1.0.G033721, HL.SW.v1.0.G019249, HL.SW.v1.0.G021703, HL.SW.v1.0.G027461, HL.SW.v1.0.G040661, HL.SW.v1.0.G036658, HL.SW.v1.0.G002855, HL.SW.v1.0.G045953, HL.SW.v1.0.G027494, HL.SW.v1.0.G029689, HL.SW.v1.0.G040532, HL.SW.v1.0.G010575, HL.SW.v1.0.G017639, HL.SW.v1.0.G028241, HL.SW.v1.0.G019969, HL.SW.v1.0.G008420, HL.SW.v1.0.G010124, HL.SW.v1.0.G046380,
HL.SW.v1.0.G042640, HL.SW.v1.0.G044416, HL.SW.v1.0.G043889, HL.SW.v1.0.G029973, HL.SW.v1.0.G044223, HL.SW.v1.0.G042354, HL.SW.v1.0.G004252, HL.SW.v1.0.G008633, HL.SW.v1.0.G006064, HL.SW.v1.0.G036832, HL.SW.v1.0.G007877, HL.SW.v1.0.G036567, HL.SW.v1.0.G030714, HL.SW.v1.0.G034287, HL.SW.v1.0.G021084, HL.SW.v1.0.G026611, HL.SW.v1.0.G041263, HL.SW.v1.0.G041777, HL.SW.v1.0.G031688, HL.SW.v1.0.G011629, HL.SW.v1.0.G028872, HL.SW.v1.0.G023894, HL.SW.v1.0.G017372, HL.SW.v1.0.G021395, HL.SW.v1.0.G026243,
HL.SW.v1.0.G017191, HL.SW.v1.0.G034591, HL.SW.v1.0.G014957, HL.SW.v1.0.G012444, HL.SW.v1.0.G005748, HL.SW.v1.0.G038562, HL.SW.v1.0.G045616, HL.SW.v1.0.G020683, HL.SW.v1.0.G036328, HL.SW.v1.0.G027987, HL.SW.v1.0.G022079, HL.SW.v1.0.G032021, HL.SW.v1.0.G024825, HL.SW.v1.0.G041309, HL.SW.v1.0.G004832, HL.SW.v1.0.G005985, HL.SW.v1.0.G034587, HL.SW.v1.0.G016631, HL.SW.v1.0.G040226, HL.SW.v1.0.G018271, HL.SW.v1.0.G027768, HL.SW.v1.0.G031253, HL.SW.v1.0.G038706, HL.SW.v1.0.G036019, HL.SW.v1.0.G015743,
HL.SW.v1.0.G043393, HL.SW.v1.0.G033983, HL.SW.v1.0.G040818, HL.SW.v1.0.G010029, HL.SW.v1.0.G022710, HL.SW.v1.0.G017870, HL.SW.v1.0.G026790, HL.SW.v1.0.G018880, HL.SW.v1.0.G017437, HL.SW.v1.0.G015307, HL.SW.v1.0.G012863, HL.SW.v1.0.G008261, HL.SW.v1.0.G025238, HL.SW.v1.0.G026035, HL.SW.v1.0.G041287, HL.SW.v1.0.G013998, HL.SW.v1.0.G027908, HL.SW.v1.0.G035349, HL.SW.v1.0.G006650, HL.SW.v1.0.G011461, HL.SW.v1.0.G000163, HL.SW.v1.0.G041920, HL.SW.v1.0.G007471, HL.SW.v1.0.G038244, HL.SW.v1.0.G006034,
HL.SW.v1.0.G014385, HL.SW.v1.0.G000467, HL.SW.v1.0.G031228, HL.SW.v1.0.G017481, HL.SW.v1.0.G046464, HL.SW.v1.0.G027842, HL.SW.v1.0.G013226, HL.SW.v1.0.G008401, HL.SW.v1.0.G013236, HL.SW.v1.0.G008478, HL.SW.v1.0.G004134, HL.SW.v1.0.G021580, HL.SW.v1.0.G027736, HL.SW.v1.0.G021608, HL.SW.v1.0.G014898, HL.SW.v1.0.G002647, HL.SW.v1.0.G016312, HL.SW.v1.0.G037961, HL.SW.v1.0.G031716, HL.SW.v1.0.G013978, HL.SW.v1.0.G012949, HL.SW.v1.0.G016607, HL.SW.v1.0.G035036, HL.SW.v1.0.G015337, HL.SW.v1.0.G039701,
HL.SW.v1.0.G006728, HL.SW.v1.0.G001884, HL.SW.v1.0.G015783, HL.SW.v1.0.G024024, HL.SW.v1.0.G005966, HL.SW.v1.0.G006884, HL.SW.v1.0.G036151, HL.SW.v1.0.G018211, HL.SW.v1.0.G025885, HL.SW.v1.0.G022625, HL.SW.v1.0.G041663, HL.SW.v1.0.G043420, HL.SW.v1.0.G027701, HL.SW.v1.0.G033542, HL.SW.v1.0.G046433, HL.SW.v1.0.G015346, HL.SW.v1.0.G018193, HL.SW.v1.0.G018612, HL.SW.v1.0.G038701, HL.SW.v1.0.G014583, HL.SW.v1.0.G018309, HL.SW.v1.0.G030779, HL.SW.v1.0.G005424, HL.SW.v1.0.G012828, HL.SW.v1.0.G004185,
HL.SW.v1.0.G006422, HL.SW.v1.0.G035977, HL.SW.v1.0.G016556, HL.SW.v1.0.G038313, HL.SW.v1.0.G031851, HL.SW.v1.0.G021461, HL.SW.v1.0.G000588, HL.SW.v1.0.G000056, HL.SW.v1.0.G013905, HL.SW.v1.0.G011428, HL.SW.v1.0.G013652, HL.SW.v1.0.G014193, HL.SW.v1.0.G034017, HL.SW.v1.0.G021789, HL.SW.v1.0.G014595, HL.SW.v1.0.G031939, HL.SW.v1.0.G027906, HL.SW.v1.0.G039115, HL.SW.v1.0.G020366, HL.SW.v1.0.G029306, HL.SW.v1.0.G013723, HL.SW.v1.0.G038611, HL.SW.v1.0.G002824, HL.SW.v1.0.G041112, HL.SW.v1.0.G045973,
HL.SW.v1.0.G017816, HL.SW.v1.0.G031376, HL.SW.v1.0.G011838, HL.SW.v1.0.G023344, HL.SW.v1.0.G040396, HL.SW.v1.0.G006558, HL.SW.v1.0.G034814, HL.SW.v1.0.G029954, HL.SW.v1.0.G032353, HL.SW.v1.0.G027463, HL.SW.v1.0.G001261, HL.SW.v1.0.G031270, HL.SW.v1.0.G012814, HL.SW.v1.0.G005185, HL.SW.v1.0.G026957, HL.SW.v1.0.G042696, HL.SW.v1.0.G035763, HL.SW.v1.0.G008316, HL.SW.v1.0.G032927, HL.SW.v1.0.G035307, HL.SW.v1.0.G025241, HL.SW.v1.0.G028468, HL.SW.v1.0.G031127, HL.SW.v1.0.G004884, HL.SW.v1.0.G021386,
HL.SW.v1.0.G007453, HL.SW.v1.0.G036119, HL.SW.v1.0.G015256, HL.SW.v1.0.G024977, HL.SW.v1.0.G016678, HL.SW.v1.0.G043803, HL.SW.v1.0.G018217, HL.SW.v1.0.G038151, HL.SW.v1.0.G013373, HL.SW.v1.0.G043075, HL.SW.v1.0.G019749, HL.SW.v1.0.G042613, HL.SW.v1.0.G003777, HL.SW.v1.0.G020081, HL.SW.v1.0.G014416, HL.SW.v1.0.G008954, HL.SW.v1.0.G004381, HL.SW.v1.0.G012547, HL.SW.v1.0.G010485, HL.SW.v1.0.G022518, HL.SW.v1.0.G028880, HL.SW.v1.0.G017091, HL.SW.v1.0.G018508, HL.SW.v1.0.G014067, HL.SW.v1.0.G013974,
HL.SW.v1.0.G020602, HL.SW.v1.0.G023129, HL.SW.v1.0.G027802, HL.SW.v1.0.G002468, HL.SW.v1.0.G027221, HL.SW.v1.0.G034714, HL.SW.v1.0.G035532, HL.SW.v1.0.G040755, HL.SW.v1.0.G000908, HL.SW.v1.0.G010811, HL.SW.v1.0.G026037, HL.SW.v1.0.G025603, HL.SW.v1.0.G018297, HL.SW.v1.0.G023648, HL.SW.v1.0.G043304, HL.SW.v1.0.G037997, HL.SW.v1.0.G042926, HL.SW.v1.0.G006160, HL.SW.v1.0.G010460, HL.SW.v1.0.G004585, HL.SW.v1.0.G034269, HL.SW.v1.0.G039312, HL.SW.v1.0.G046457, HL.SW.v1.0.G041703, HL.SW.v1.0.G041289,
HL.SW.v1.0.G002894, HL.SW.v1.0.G025167, HL.SW.v1.0.G027165, HL.SW.v1.0.G005717, HL.SW.v1.0.G042833, HL.SW.v1.0.G017455, HL.SW.v1.0.G026352, HL.SW.v1.0.G037018, HL.SW.v1.0.G012087, HL.SW.v1.0.G036975, HL.SW.v1.0.G034803, HL.SW.v1.0.G025979, HL.SW.v1.0.G041364, HL.SW.v1.0.G018242, HL.SW.v1.0.G022268, HL.SW.v1.0.G007363, HL.SW.v1.0.G009720, HL.SW.v1.0.G008504, HL.SW.v1.0.G009692, HL.SW.v1.0.G035752, HL.SW.v1.0.G015436, HL.SW.v1.0.G017808, HL.SW.v1.0.G027904, HL.SW.v1.0.G039767, HL.SW.v1.0.G034195,
HL.SW.v1.0.G037084, HL.SW.v1.0.G015506, HL.SW.v1.0.G024165, HL.SW.v1.0.G015330, HL.SW.v1.0.G038753, HL.SW.v1.0.G045298, HL.SW.v1.0.G020813, HL.SW.v1.0.G014491, HL.SW.v1.0.G034258, HL.SW.v1.0.G002012, HL.SW.v1.0.G007939, HL.SW.v1.0.G035824, HL.SW.v1.0.G012964, HL.SW.v1.0.G013463, HL.SW.v1.0.G041261, HL.SW.v1.0.G040376, HL.SW.v1.0.G013796, HL.SW.v1.0.G017540, HL.SW.v1.0.G039023, HL.SW.v1.0.G024064, HL.SW.v1.0.G015781, HL.SW.v1.0.G007202, HL.SW.v1.0.G040074, HL.SW.v1.0.G024634, HL.SW.v1.0.G016499,
HL.SW.v1.0.G014908, HL.SW.v1.0.G032572, HL.SW.v1.0.G015776, HL.SW.v1.0.G035433, HL.SW.v1.0.G013408, HL.SW.v1.0.G046564, HL.SW.v1.0.G017254, HL.SW.v1.0.G029947, HL.SW.v1.0.G007591, HL.SW.v1.0.G001317, HL.SW.v1.0.G022449, HL.SW.v1.0.G010134, HL.SW.v1.0.G039102, HL.SW.v1.0.G034207, HL.SW.v1.0.G002165, HL.SW.v1.0.G025146, HL.SW.v1.0.G004391, HL.SW.v1.0.G010595, HL.SW.v1.0.G021713, HL.SW.v1.0.G003168, HL.SW.v1.0.G033690, HL.SW.v1.0.G000234, HL.SW.v1.0.G009110, HL.SW.v1.0.G033992, HL.SW.v1.0.G001385,
HL.SW.v1.0.G012648, HL.SW.v1.0.G022289, HL.SW.v1.0.G017538, HL.SW.v1.0.G000984, HL.SW.v1.0.G020958, HL.SW.v1.0.G038960, HL.SW.v1.0.G038565, HL.SW.v1.0.G011065, HL.SW.v1.0.G008728, HL.SW.v1.0.G012514, HL.SW.v1.0.G034960, HL.SW.v1.0.G033250, HL.SW.v1.0.G000096, HL.SW.v1.0.G037390, HL.SW.v1.0.G018698, HL.SW.v1.0.G010900, HL.SW.v1.0.G036184, HL.SW.v1.0.G029543, HL.SW.v1.0.G039932, HL.SW.v1.0.G033116, HL.SW.v1.0.G034016, HL.SW.v1.0.G020704, HL.SW.v1.0.G032192, HL.SW.v1.0.G045681, HL.SW.v1.0.G040025,
HL.SW.v1.0.G028223, HL.SW.v1.0.G044839, HL.SW.v1.0.G007285, HL.SW.v1.0.G024215, HL.SW.v1.0.G004718, HL.SW.v1.0.G004017, HL.SW.v1.0.G012148, HL.SW.v1.0.G020579, HL.SW.v1.0.G023128, HL.SW.v1.0.G010385, HL.SW.v1.0.G037476, HL.SW.v1.0.G008262, HL.SW.v1.0.G033553, HL.SW.v1.0.G033509, HL.SW.v1.0.G018053, HL.SW.v1.0.G042947, HL.SW.v1.0.G015607, HL.SW.v1.0.G017556, HL.SW.v1.0.G022384, HL.SW.v1.0.G015147, HL.SW.v1.0.G005228, HL.SW.v1.0.G012980, HL.SW.v1.0.G040592, HL.SW.v1.0.G037967, HL.SW.v1.0.G031453,
HL.SW.v1.0.G026437, HL.SW.v1.0.G017611, HL.SW.v1.0.G021374, HL.SW.v1.0.G041990, HL.SW.v1.0.G044931, HL.SW.v1.0.G008235, HL.SW.v1.0.G023469, HL.SW.v1.0.G040580, HL.SW.v1.0.G011909, HL.SW.v1.0.G013722, HL.SW.v1.0.G015683, HL.SW.v1.0.G021207, HL.SW.v1.0.G034560, HL.SW.v1.0.G004463, HL.SW.v1.0.G009719, HL.SW.v1.0.G000093, HL.SW.v1.0.G010026, HL.SW.v1.0.G002608, HL.SW.v1.0.G011589, HL.SW.v1.0.G025695, HL.SW.v1.0.G038212, HL.SW.v1.0.G016151, HL.SW.v1.0.G028251, HL.SW.v1.0.G042320, HL.SW.v1.0.G025944,
HL.SW.v1.0.G018667, HL.SW.v1.0.G033489, HL.SW.v1.0.G035367, HL.SW.v1.0.G015507, HL.SW.v1.0.G042788, HL.SW.v1.0.G009501, HL.SW.v1.0.G042793, HL.SW.v1.0.G031444, HL.SW.v1.0.G045324, HL.SW.v1.0.G045828, HL.SW.v1.0.G020301, HL.SW.v1.0.G004032, HL.SW.v1.0.G026881, HL.SW.v1.0.G003280, HL.SW.v1.0.G000715, HL.SW.v1.0.G037472, HL.SW.v1.0.G009150, HL.SW.v1.0.G015937, HL.SW.v1.0.G037425, HL.SW.v1.0.G037773, HL.SW.v1.0.G004668, HL.SW.v1.0.G029127, HL.SW.v1.0.G023332, HL.SW.v1.0.G024768, HL.SW.v1.0.G023042,
HL.SW.v1.0.G001574, HL.SW.v1.0.G040363, HL.SW.v1.0.G038747, HL.SW.v1.0.G011040, HL.SW.v1.0.G042384, HL.SW.v1.0.G031177, HL.SW.v1.0.G003501, HL.SW.v1.0.G000088, HL.SW.v1.0.G007448, HL.SW.v1.0.G027476, HL.SW.v1.0.G029925, HL.SW.v1.0.G025790, HL.SW.v1.0.G020844, HL.SW.v1.0.G027553, HL.SW.v1.0.G025798, HL.SW.v1.0.G028756, HL.SW.v1.0.G010533, HL.SW.v1.0.G043575, HL.SW.v1.0.G043205, HL.SW.v1.0.G040573, HL.SW.v1.0.G022534, HL.SW.v1.0.G040909, HL.SW.v1.0.G044909, HL.SW.v1.0.G035179, HL.SW.v1.0.G038118,
HL.SW.v1.0.G005712, HL.SW.v1.0.G034522, HL.SW.v1.0.G026548, HL.SW.v1.0.G008613, HL.SW.v1.0.G045581, HL.SW.v1.0.G031486, HL.SW.v1.0.G040100, HL.SW.v1.0.G044383, HL.SW.v1.0.G016159, HL.SW.v1.0.G041142, HL.SW.v1.0.G038691, HL.SW.v1.0.G029470, HL.SW.v1.0.G013404, HL.SW.v1.0.G031854, HL.SW.v1.0.G010464, HL.SW.v1.0.G045037, HL.SW.v1.0.G045645, HL.SW.v1.0.G044966, HL.SW.v1.0.G006631, HL.SW.v1.0.G024628, HL.SW.v1.0.G039013, HL.SW.v1.0.G044489, HL.SW.v1.0.G016427, HL.SW.v1.0.G002904, HL.SW.v1.0.G028966,
HL.SW.v1.0.G014064, HL.SW.v1.0.G032759, HL.SW.v1.0.G043228, HL.SW.v1.0.G039512, HL.SW.v1.0.G044579, HL.SW.v1.0.G011493, HL.SW.v1.0.G007408, HL.SW.v1.0.G011231, HL.SW.v1.0.G018736, HL.SW.v1.0.G024662, HL.SW.v1.0.G027106, HL.SW.v1.0.G016454, HL.SW.v1.0.G035031, HL.SW.v1.0.G038036, HL.SW.v1.0.G040645, HL.SW.v1.0.G004859, HL.SW.v1.0.G043543, HL.SW.v1.0.G044305, HL.SW.v1.0.G001192, HL.SW.v1.0.G024285, HL.SW.v1.0.G017078, HL.SW.v1.0.G034684, HL.SW.v1.0.G005805, HL.SW.v1.0.G038371, HL.SW.v1.0.G001923,
HL.SW.v1.0.G007962, HL.SW.v1.0.G041185, HL.SW.v1.0.G006795, HL.SW.v1.0.G011436, HL.SW.v1.0.G041149, HL.SW.v1.0.G036396, HL.SW.v1.0.G040529, HL.SW.v1.0.G012556, HL.SW.v1.0.G000968, HL.SW.v1.0.G019287, HL.SW.v1.0.G033964, HL.SW.v1.0.G000860, HL.SW.v1.0.G025716, HL.SW.v1.0.G002961, HL.SW.v1.0.G007725, HL.SW.v1.0.G005809, HL.SW.v1.0.G032084, HL.SW.v1.0.G004280, HL.SW.v1.0.G028733, HL.SW.v1.0.G044786, HL.SW.v1.0.G005443, HL.SW.v1.0.G007740, HL.SW.v1.0.G024690, HL.SW.v1.0.G041690, HL.SW.v1.0.G034114,
HL.SW.v1.0.G035153, HL.SW.v1.0.G022477, HL.SW.v1.0.G020001, HL.SW.v1.0.G028589, HL.SW.v1.0.G022508, HL.SW.v1.0.G030755, HL.SW.v1.0.G001396, HL.SW.v1.0.G001888, HL.SW.v1.0.G006847, HL.SW.v1.0.G023798, HL.SW.v1.0.G012363, HL.SW.v1.0.G014954, HL.SW.v1.0.G033438, HL.SW.v1.0.G023803, HL.SW.v1.0.G014472, HL.SW.v1.0.G025378, HL.SW.v1.0.G024963, HL.SW.v1.0.G013950, HL.SW.v1.0.G001797, HL.SW.v1.0.G027718, HL.SW.v1.0.G008015, HL.SW.v1.0.G015863, HL.SW.v1.0.G006115, HL.SW.v1.0.G034931, HL.SW.v1.0.G037201,
HL.SW.v1.0.G000103, HL.SW.v1.0.G039372, HL.SW.v1.0.G043342, HL.SW.v1.0.G012883, HL.SW.v1.0.G038049, HL.SW.v1.0.G013129, HL.SW.v1.0.G034694, HL.SW.v1.0.G009457, HL.SW.v1.0.G005266, HL.SW.v1.0.G003365, HL.SW.v1.0.G015922, HL.SW.v1.0.G039205, HL.SW.v1.0.G040792, HL.SW.v1.0.G005340, HL.SW.v1.0.G008011, HL.SW.v1.0.G040298, HL.SW.v1.0.G011554, HL.SW.v1.0.G031426, HL.SW.v1.0.G027172, HL.SW.v1.0.G040136, HL.SW.v1.0.G038983, HL.SW.v1.0.G045829, HL.SW.v1.0.G033885, HL.SW.v1.0.G022996, HL.SW.v1.0.G037005,
HL.SW.v1.0.G010625, HL.SW.v1.0.G032036, HL.SW.v1.0.G013292, HL.SW.v1.0.G016645, HL.SW.v1.0.G031796, HL.SW.v1.0.G027108, HL.SW.v1.0.G042401, HL.SW.v1.0.G013420, HL.SW.v1.0.G023322, HL.SW.v1.0.G034353, HL.SW.v1.0.G016837, HL.SW.v1.0.G022340, HL.SW.v1.0.G044747, HL.SW.v1.0.G045449, HL.SW.v1.0.G043796, HL.SW.v1.0.G018729, HL.SW.v1.0.G013783, HL.SW.v1.0.G018712, HL.SW.v1.0.G027493, HL.SW.v1.0.G032151, HL.SW.v1.0.G034790, HL.SW.v1.0.G006816, HL.SW.v1.0.G001608, HL.SW.v1.0.G023351, HL.SW.v1.0.G008804,
HL.SW.v1.0.G044057, HL.SW.v1.0.G027678, HL.SW.v1.0.G029678, HL.SW.v1.0.G026749, HL.SW.v1.0.G018618, HL.SW.v1.0.G014188, HL.SW.v1.0.G005990, HL.SW.v1.0.G044226, HL.SW.v1.0.G000062, HL.SW.v1.0.G007524, HL.SW.v1.0.G032503, HL.SW.v1.0.G015929, HL.SW.v1.0.G035225, HL.SW.v1.0.G041692, HL.SW.v1.0.G016540, HL.SW.v1.0.G041436, HL.SW.v1.0.G025300, HL.SW.v1.0.G019034, HL.SW.v1.0.G026385, HL.SW.v1.0.G032317, HL.SW.v1.0.G045727, HL.SW.v1.0.G003337, HL.SW.v1.0.G023331, HL.SW.v1.0.G014177, HL.SW.v1.0.G003724,
HL.SW.v1.0.G027091, HL.SW.v1.0.G031099, HL.SW.v1.0.G036480, HL.SW.v1.0.G032931, HL.SW.v1.0.G018526, HL.SW.v1.0.G017539, HL.SW.v1.0.G007956, HL.SW.v1.0.G013125, HL.SW.v1.0.G043234, HL.SW.v1.0.G032491, HL.SW.v1.0.G031434, HL.SW.v1.0.G011606, HL.SW.v1.0.G043137, HL.SW.v1.0.G001454, HL.SW.v1.0.G012663, HL.SW.v1.0.G022025, HL.SW.v1.0.G028570, HL.SW.v1.0.G046247, HL.SW.v1.0.G037463, HL.SW.v1.0.G007255, HL.SW.v1.0.G008022, HL.SW.v1.0.G029745, HL.SW.v1.0.G038047, HL.SW.v1.0.G043035, HL.SW.v1.0.G009559,
HL.SW.v1.0.G027536, HL.SW.v1.0.G010285, HL.SW.v1.0.G025385, HL.SW.v1.0.G018527, HL.SW.v1.0.G013629, HL.SW.v1.0.G042828, HL.SW.v1.0.G007181, HL.SW.v1.0.G010479, HL.SW.v1.0.G036994, HL.SW.v1.0.G031531, HL.SW.v1.0.G011165, HL.SW.v1.0.G010486, HL.SW.v1.0.G039298, HL.SW.v1.0.G009856, HL.SW.v1.0.G013556, HL.SW.v1.0.G001855, HL.SW.v1.0.G005244, HL.SW.v1.0.G030561, HL.SW.v1.0.G026718, HL.SW.v1.0.G036152, HL.SW.v1.0.G032716, HL.SW.v1.0.G005062, HL.SW.v1.0.G015773, HL.SW.v1.0.G024156, HL.SW.v1.0.G005791,
HL.SW.v1.0.G015681, HL.SW.v1.0.G008222, HL.SW.v1.0.G025680, HL.SW.v1.0.G010103, HL.SW.v1.0.G028635, HL.SW.v1.0.G007958, HL.SW.v1.0.G033479, HL.SW.v1.0.G025768, HL.SW.v1.0.G006360, HL.SW.v1.0.G008892, HL.SW.v1.0.G023235, HL.SW.v1.0.G010659, HL.SW.v1.0.G015742, HL.SW.v1.0.G037015, HL.SW.v1.0.G028918, HL.SW.v1.0.G042075, HL.SW.v1.0.G016695, HL.SW.v1.0.G019784, HL.SW.v1.0.G007741, HL.SW.v1.0.G024654, HL.SW.v1.0.G008663, HL.SW.v1.0.G021028, HL.SW.v1.0.G024469, HL.SW.v1.0.G042756, HL.SW.v1.0.G026242,
HL.SW.v1.0.G014769, HL.SW.v1.0.G013725, HL.SW.v1.0.G001287, HL.SW.v1.0.G008764, HL.SW.v1.0.G022118, HL.SW.v1.0.G008765, HL.SW.v1.0.G022230, HL.SW.v1.0.G019781, HL.SW.v1.0.G021061, HL.SW.v1.0.G016577, HL.SW.v1.0.G018560, HL.SW.v1.0.G036211, HL.SW.v1.0.G016057, HL.SW.v1.0.G028130, HL.SW.v1.0.G022075, HL.SW.v1.0.G006901, HL.SW.v1.0.G022723, HL.SW.v1.0.G026179, HL.SW.v1.0.G021958, HL.SW.v1.0.G036614, HL.SW.v1.0.G044989, HL.SW.v1.0.G021305, HL.SW.v1.0.G045556, HL.SW.v1.0.G010411, HL.SW.v1.0.G020354,
HL.SW.v1.0.G043437, HL.SW.v1.0.G011932, HL.SW.v1.0.G043329, HL.SW.v1.0.G033507, HL.SW.v1.0.G013312, HL.SW.v1.0.G024773, HL.SW.v1.0.G033955, HL.SW.v1.0.G024688, HL.SW.v1.0.G041351, HL.SW.v1.0.G024128, HL.SW.v1.0.G002594, HL.SW.v1.0.G037316, HL.SW.v1.0.G023661, HL.SW.v1.0.G046039, HL.SW.v1.0.G029163, HL.SW.v1.0.G041045, HL.SW.v1.0.G039920, HL.SW.v1.0.G022816, HL.SW.v1.0.G036901, HL.SW.v1.0.G007317, HL.SW.v1.0.G004217, HL.SW.v1.0.G013139, HL.SW.v1.0.G014147, HL.SW.v1.0.G017994, HL.SW.v1.0.G037930,
HL.SW.v1.0.G012281, HL.SW.v1.0.G030665, HL.SW.v1.0.G020467, HL.SW.v1.0.G023050, HL.SW.v1.0.G016177, HL.SW.v1.0.G027229, HL.SW.v1.0.G015175, HL.SW.v1.0.G009963, HL.SW.v1.0.G023966, HL.SW.v1.0.G005812, HL.SW.v1.0.G042171, HL.SW.v1.0.G032093, HL.SW.v1.0.G025159, HL.SW.v1.0.G030152, HL.SW.v1.0.G020040, HL.SW.v1.0.G037734, HL.SW.v1.0.G018411, HL.SW.v1.0.G036910, HL.SW.v1.0.G016907, HL.SW.v1.0.G010301, HL.SW.v1.0.G007083, HL.SW.v1.0.G026183, HL.SW.v1.0.G015779, HL.SW.v1.0.G027414, HL.SW.v1.0.G010640,
HL.SW.v1.0.G038664, HL.SW.v1.0.G017203, HL.SW.v1.0.G013381, HL.SW.v1.0.G040521, HL.SW.v1.0.G029910, HL.SW.v1.0.G037745, HL.SW.v1.0.G045007, HL.SW.v1.0.G019466, HL.SW.v1.0.G024277, HL.SW.v1.0.G021180, HL.SW.v1.0.G010992, HL.SW.v1.0.G025443, HL.SW.v1.0.G014427, HL.SW.v1.0.G032417, HL.SW.v1.0.G030372, HL.SW.v1.0.G024678, HL.SW.v1.0.G034182, HL.SW.v1.0.G021276, HL.SW.v1.0.G029194, HL.SW.v1.0.G031915, HL.SW.v1.0.G006684, HL.SW.v1.0.G004804, HL.SW.v1.0.G009352, HL.SW.v1.0.G013798, HL.SW.v1.0.G042271,
HL.SW.v1.0.G010530, HL.SW.v1.0.G028389, HL.SW.v1.0.G019918, HL.SW.v1.0.G027168, HL.SW.v1.0.G039695, HL.SW.v1.0.G004236, HL.SW.v1.0.G008759, HL.SW.v1.0.G026310, HL.SW.v1.0.G032578, HL.SW.v1.0.G040781, HL.SW.v1.0.G007371, HL.SW.v1.0.G020278, HL.SW.v1.0.G041924, HL.SW.v1.0.G023828, HL.SW.v1.0.G012639, HL.SW.v1.0.G012246, HL.SW.v1.0.G045289, HL.SW.v1.0.G014518, HL.SW.v1.0.G007254, HL.SW.v1.0.G020199, HL.SW.v1.0.G044317, HL.SW.v1.0.G045941, HL.SW.v1.0.G038382, HL.SW.v1.0.G009253, HL.SW.v1.0.G027320,
HL.SW.v1.0.G039428, HL.SW.v1.0.G001092, HL.SW.v1.0.G043993, HL.SW.v1.0.G023119, HL.SW.v1.0.G028312, HL.SW.v1.0.G041863, HL.SW.v1.0.G013489, HL.SW.v1.0.G015270, HL.SW.v1.0.G000972, HL.SW.v1.0.G042813, HL.SW.v1.0.G019779, HL.SW.v1.0.G023474, HL.SW.v1.0.G006938, HL.SW.v1.0.G027964, HL.SW.v1.0.G006947, HL.SW.v1.0.G027110, HL.SW.v1.0.G005411, HL.SW.v1.0.G012273, HL.SW.v1.0.G028381, HL.SW.v1.0.G038206, HL.SW.v1.0.G012598, HL.SW.v1.0.G027016, HL.SW.v1.0.G013745, HL.SW.v1.0.G001905, HL.SW.v1.0.G045968,
HL.SW.v1.0.G011446, HL.SW.v1.0.G008510, HL.SW.v1.0.G004210, HL.SW.v1.0.G021996, HL.SW.v1.0.G002028, HL.SW.v1.0.G025283, HL.SW.v1.0.G009048, HL.SW.v1.0.G033504, HL.SW.v1.0.G018171, HL.SW.v1.0.G002672, HL.SW.v1.0.G026597, HL.SW.v1.0.G000570, HL.SW.v1.0.G003287, HL.SW.v1.0.G031994, HL.SW.v1.0.G001407, HL.SW.v1.0.G018099, HL.SW.v1.0.G036597, HL.SW.v1.0.G042237, HL.SW.v1.0.G030071, HL.SW.v1.0.G012026, HL.SW.v1.0.G036904, HL.SW.v1.0.G037780, HL.SW.v1.0.G019873, HL.SW.v1.0.G028044, HL.SW.v1.0.G045663,
HL.SW.v1.0.G020745, HL.SW.v1.0.G032031, HL.SW.v1.0.G011419, HL.SW.v1.0.G010311, HL.SW.v1.0.G025740, HL.SW.v1.0.G028583, HL.SW.v1.0.G028410, HL.SW.v1.0.G014375, HL.SW.v1.0.G038358, HL.SW.v1.0.G040130, HL.SW.v1.0.G029238, HL.SW.v1.0.G007840, HL.SW.v1.0.G037099, HL.SW.v1.0.G012965, HL.SW.v1.0.G037300, HL.SW.v1.0.G001435, HL.SW.v1.0.G043255, HL.SW.v1.0.G004067, HL.SW.v1.0.G025218, HL.SW.v1.0.G026494, HL.SW.v1.0.G009912, HL.SW.v1.0.G009085, HL.SW.v1.0.G027437, HL.SW.v1.0.G035054, HL.SW.v1.0.G001339,
HL.SW.v1.0.G012913, HL.SW.v1.0.G022828, HL.SW.v1.0.G028345, HL.SW.v1.0.G015616, HL.SW.v1.0.G031189, HL.SW.v1.0.G001972, HL.SW.v1.0.G034970, HL.SW.v1.0.G030810, HL.SW.v1.0.G004743, HL.SW.v1.0.G033078, HL.SW.v1.0.G002662, HL.SW.v1.0.G003593, HL.SW.v1.0.G028827, HL.SW.v1.0.G007562, HL.SW.v1.0.G041791, HL.SW.v1.0.G045079, HL.SW.v1.0.G025253, HL.SW.v1.0.G000609, HL.SW.v1.0.G004273, HL.SW.v1.0.G043490, HL.SW.v1.0.G033340, HL.SW.v1.0.G014561, HL.SW.v1.0.G045455, HL.SW.v1.0.G004307, HL.SW.v1.0.G044206,
HL.SW.v1.0.G003518, HL.SW.v1.0.G042866, HL.SW.v1.0.G012244, HL.SW.v1.0.G001098, HL.SW.v1.0.G016639, HL.SW.v1.0.G008512, HL.SW.v1.0.G009890, HL.SW.v1.0.G044440, HL.SW.v1.0.G015393, HL.SW.v1.0.G027268, HL.SW.v1.0.G041049, HL.SW.v1.0.G044837, HL.SW.v1.0.G020189, HL.SW.v1.0.G029185, HL.SW.v1.0.G032668, HL.SW.v1.0.G023920, HL.SW.v1.0.G012299, HL.SW.v1.0.G041713, HL.SW.v1.0.G032932, HL.SW.v1.0.G027658, HL.SW.v1.0.G008788, HL.SW.v1.0.G031664, HL.SW.v1.0.G000680, HL.SW.v1.0.G041125, HL.SW.v1.0.G020401,
HL.SW.v1.0.G033446, HL.SW.v1.0.G018220, HL.SW.v1.0.G041118, HL.SW.v1.0.G023588, HL.SW.v1.0.G024758, HL.SW.v1.0.G019662, HL.SW.v1.0.G030757, HL.SW.v1.0.G024207, HL.SW.v1.0.G028473, HL.SW.v1.0.G018496, HL.SW.v1.0.G037165, HL.SW.v1.0.G044787, HL.SW.v1.0.G012676, HL.SW.v1.0.G021079, HL.SW.v1.0.G033301, HL.SW.v1.0.G032658, HL.SW.v1.0.G036315, HL.SW.v1.0.G015985, HL.SW.v1.0.G019012, HL.SW.v1.0.G042526, HL.SW.v1.0.G043534, HL.SW.v1.0.G033175, HL.SW.v1.0.G038443, HL.SW.v1.0.G035998, HL.SW.v1.0.G044775,
HL.SW.v1.0.G025197, HL.SW.v1.0.G010934, HL.SW.v1.0.G021307, HL.SW.v1.0.G032469, HL.SW.v1.0.G038363, HL.SW.v1.0.G000155, HL.SW.v1.0.G041839, HL.SW.v1.0.G016389, HL.SW.v1.0.G024379, HL.SW.v1.0.G024687, HL.SW.v1.0.G003430, HL.SW.v1.0.G014484, HL.SW.v1.0.G041687, HL.SW.v1.0.G003266, HL.SW.v1.0.G026889, HL.SW.v1.0.G031401
